A KEGG organism pathway
Organism: Companilactobacillus ginsenosidimutans (Prokaryotes > Bacteria > Bacilli > Companilactobacillus)
The steps and any description are KEGG's general ones. This genome's genes are matched to them by orthology.

Reaction sequence 1:
1. L-Aspartate => 4-Phospho-L-aspartate. ATP + L-Aspartate <=> ADP + 4-Phospho-L-aspartate (R00480, EC 2.7.2.4). Catalysed by aspartate kinase: ABM34_00925, ABM34_04200.
2. 4-Phospho-L-aspartate => L-Aspartate 4-semialdehyde. L-Aspartate 4-semialdehyde + Orthophosphate + NADP+ <=> 4-Phospho-L-aspartate + NADPH + H+ (R02291, EC 1.2.1.11). Catalysed by aspartate-semialdehyde dehydrogenase: ABM34_04155.
3. L-Aspartate 4-semialdehyde <=> L-Homoserine. L-Homoserine + NAD+ <=> L-Aspartate 4-semialdehyde + NADH + H+ (R01773, EC 1.1.1.3). Catalysed by homoserine dehydrogenase: ABM34_00920. Alternatively: L-Homoserine + NADP+ <=> L-Aspartate 4-semialdehyde + NADPH + H+ (R01775, EC 1.1.1.3). Catalysed by homoserine dehydrogenase: ABM34_00920.
4. L-Homoserine => O-Phospho-L-homoserine. ATP + L-Homoserine <=> ADP + O-Phospho-L-homoserine (R01771, EC 2.7.1.39). Catalysed by homoserine kinase: ABM34_00910.
5. O-Phospho-L-homoserine => L-Threonine. O-Phospho-L-homoserine + H2O <=> L-Threonine + Orthophosphate (R01466, EC 4.2.3.1). Catalysed by threonine synthase: ABM34_00915.

Reaction sequence 2 (genes listed for only part of it):
1. 3-Phospho-D-glycerate <=> 3-Phosphonooxypyruvate. 3-Phospho-D-glycerate + NAD+ <=> 3-Phosphonooxypyruvate + NADH + H+ (R01513, EC 1.1.1.95). Catalysed by D-3-phosphoglycerate dehydrogenase / 2-oxoglutarate reductase: ABM34_06875.
2. 3-Phosphonooxypyruvate <=> O-Phospho-L-serine. O-Phospho-L-serine + 2-Oxoglutarate <=> 3-Phosphonooxypyruvate + L-Glutamate (R04173, EC 2.6.1.52). Catalysed by phosphoserine aminotransferase: ABM34_06880.
3. O-Phospho-L-serine => L-Serine. Reaction R00582. No gene is listed for this step.

Further reactions:
Glycine <=> L-Serine. 5,10-Methylenetetrahydrofolate + Glycine + H2O <=> Tetrahydrofolate + L-Serine (R00945, EC 2.1.2.1). Catalysed by glycine hydroxymethyltransferase: glyA (ABM34_01195).
Dihydrolipoylprotein => Lipoylprotein. Dihydrolipoylprotein + NAD+ <=> Lipoylprotein + NADH + H+ (R03815, EC 1.8.1.4). Catalysed by dihydrolipoyl dehydrogenase: ABM34_01980.
L-Serine => L-Tryptophan. L-Serine + Indoleglycerol phosphate <=> L-Tryptophan + D-Glyceraldehyde 3-phosphate + H2O (R02722, EC 4.2.1.20). Catalysed by tryptophan synthase alpha chain: ABM34_10965; tryptophan synthase beta chain: ABM34_10970.
D-Glycerate => 2-Phospho-D-glycerate. D-Glycerate + ATP <=> 2-Phospho-D-glycerate + ADP (R08572, EC 2.7.1.165). Catalysed by glycerate 2-kinase: ABM34_09930, ABM34_07060.
2-Phospho-D-glycerate <=> 3-Phospho-D-glycerate (R01518, EC 5.4.2.11). Catalysed by 2,3-bisphosphoglycerate-dependent phosphoglycerate mutase: ABM34_05175, gpmA (ABM34_06560).

Name of this pathway: Glycine, serine and threonine metabolism - Companilactobacillus ginsenosidimutans
KEGG pathway lgn00260
Class: Metabolism > Amino acid metabolism

Modules complete in this genome:
Threonine biosynthesis, aspartate => homoserine => threonine (M00018)
